Histidine metabolism - Pimelobacter simplex
KEGG pathway psim00340
Organism: Pimelobacter simplex (Prokaryotes > Bacteria > Actinomycetota > Pimelobacter)
The steps and any description are KEGG's general ones. This genome's genes are matched to them by orthology.
Class: Metabolism > Amino acid metabolism

## Histidine biosynthesis, PRPP => histidine (module M00026, complete in this genome)
1) 5-Phospho-alpha-D-ribose 1-diphosphate <=> 1-(5-Phospho-D-ribosyl)-ATP. 1-(5-Phospho-D-ribosyl)-ATP + Diphosphate <=> ATP + 5-Phospho-alpha-D-ribose 1-diphosphate (R01071, EC 2.4.2.17). Catalysed by ATP phosphoribosyltransferase: KR76_12385.
2) 1-(5-Phospho-D-ribosyl)-ATP => Phosphoribosyl-AMP. 1-(5-Phospho-D-ribosyl)-ATP + H2O <=> Phosphoribosyl-AMP + Diphosphate (R04035, EC 3.6.1.31). Catalysed by phosphoribosyl-ATP pyrophosphohydrolase: KR76_12380.
3) Phosphoribosyl-AMP => 5-(5-Phospho-D-ribosylaminoformimino)-1-(5-phosphoribosyl)-imidazole-4-carboxamide. Phosphoribosyl-AMP + H2O <=> 5-(5-Phospho-D-ribosylaminoformimino)-1-(5-phosphoribosyl)-imidazole-4-carboxamide (R04037, EC 3.5.4.19). Catalysed by phosphoribosyl-AMP cyclohydrolase: KR76_11515.
4) 5-(5-Phospho-D-ribosylaminoformimino)-1-(5-phosphoribosyl)-imidazole-4-carboxamide <=> N-(5'-Phospho-D-1'-ribulosylformimino)-5-amino-1-(5''-phospho-D-ribosyl)-4-imidazolecarboxamide (R04640, EC 5.3.1.16). Catalysed by phosphoribosyl isomerase A: KR76_11480.
5) N-(5'-Phospho-D-1'-ribulosylformimino)-5-amino-1-(5''-phospho-D-ribosyl)-4-imidazolecarboxamide => D-erythro-1-(Imidazol-4-yl)glycerol 3-phosphate. N-(5'-Phospho-D-1'-ribulosylformimino)-5-amino-1-(5''-phospho-D-ribosyl)-4-imidazolecarboxamide + L-Glutamine <=> D-erythro-1-(Imidazol-4-yl)glycerol 3-phosphate + 1-(5'-Phosphoribosyl)-5-amino-4-imidazolecarboxamide + L-Glutamate (R04558, EC 4.3.2.10). Catalysed by imidazole glycerol-phosphate synthase subunit HisF: KR76_11485; imidazole glycerol-phosphate synthase subunit HisH: KR76_11470.
6) D-erythro-1-(Imidazol-4-yl)glycerol 3-phosphate => 3-(Imidazol-4-yl)-2-oxopropyl phosphate. D-erythro-1-(Imidazol-4-yl)glycerol 3-phosphate <=> 3-(Imidazol-4-yl)-2-oxopropyl phosphate + H2O (R03457, EC 4.2.1.19). Catalysed by imidazoleglycerol-phosphate dehydratase: KR76_11465.
7) 3-(Imidazol-4-yl)-2-oxopropyl phosphate <=> L-Histidinol phosphate. Reaction R03243. No gene is listed for this step.
8) L-Histidinol phosphate => L-Histidinol. L-Histidinol phosphate + H2O <=> L-Histidinol + Orthophosphate (R03013, EC 3.1.3.15). Catalysed by histidinol-phosphatase: KR76_10050.
9) L-Histidinol => L-Histidinal. L-Histidinol + NAD+ <=> L-Histidinal + NADH + H+ (R03012, EC 1.1.1.23). Catalysed by histidinol dehydrogenase: KR76_11455.
10) L-Histidinal => L-Histidine. L-Histidinal + H2O + NAD+ <=> L-Histidine + NADH + H+ (R01163, EC 1.1.1.23). Catalysed by histidinol dehydrogenase: KR76_11455.

## Further reactions
L-Histidine => Urocanate. L-Histidine <=> Urocanate + Ammonia (R01168, EC 4.3.1.3). Catalysed by histidine ammonia-lyase: KR76_15480.
4-Imidazolone-5-propanoate => N-Formimino-L-glutamate. 4-Imidazolone-5-propanoate + H2O <=> N-Formimino-L-glutamate (R02288, EC 3.5.2.7). Catalysed by imidazolonepropionase: KR76_15460.
L-Histidine => Hercynine. L-Histidine + 3 S-Adenosyl-L-methionine + H+ <=> Hercynine + 3 S-Adenosyl-L-homocysteine (R01169, EC 2.1.1.44). Catalysed by L-histidine Nalpha-methyltransferase: KR76_00175.
Imidazole-4-acetaldehyde => Imidazole-4-acetate. Imidazole-4-acetaldehyde + NAD+ + H2O <=> Imidazole-4-acetate + NADH + H+ (R04065, EC 1.2.1.3). Catalysed by aldehyde dehydrogenase (NAD+): KR76_04960, KR76_06790, KR76_20520, KR76_24860.

## Modules complete in this genome
Histidine biosynthesis, PRPP => histidine (M00026)
